CTP biosynthesis via de novo pathway in Thiorhodococcus minor

Class: Pyrimidine metabolism. Proteins placed by automatic annotation (unreviewed entries).

Sub-pathway: UDP from UMP (UMPK route)
Step 1 of 1: UMP kinase (EC 2.7.4.22). Genes: pyrH (G3446_06195, A0A6M0JWB1)
  UMP + ATP = UDP + ADP [RHEA:24400]

Sub-pathway: CTP from UDP
Step 2 of 2: CTP synthase (glutamine hydrolyzing) (EC 6.3.4.2). Genes: pyrG (G3446_20590, A0A6M0K4Q7)
  UTP + L-glutamine + ATP + H2O = CTP + L-glutamate + ADP + phosphate + 2 H(+) [RHEA:26426]
  L-glutamine + H2O = L-glutamate + NH4(+) [RHEA:15889]
  UTP + NH4(+) + ATP = CTP + ADP + phosphate + 2 H(+) [RHEA:16597]
